beta-Alanine metabolism - Nakamurella antarctica
KEGG pathway nak00410
Organism: Nakamurella antarctica (Prokaryotes > Bacteria > Actinomycetota > Nakamurella)
Derived from the reference map by orthology, which does not show that the pathway is active here.
Only part of this genome's gene assignments is listed here.
Class: Metabolism > Metabolism of other amino acids

[Reactions]
- Propanoyl-CoA <=> Propenoyl-CoA. Propanoyl-CoA + Oxygen <=> Propenoyl-CoA + Hydrogen peroxide (R12356, EC 1.3.3.6). Catalysed by acyl-CoA oxidase: EH165_01345.
- beta-Alanine <=> 3-Oxopropanoate. beta-Alanine + 2-Oxoglutarate <=> 3-Oxopropanoate + L-Glutamate (R00908, EC 2.6.1.19, 2.6.1.55). Catalysed by 4-aminobutyrate aminotransferase / (S)-3-amino-2-methylpropionate transaminase / 5-aminovalerate transaminase: gabT (EH165_10995); taurine---2-oxoglutarate transaminase: EH165_00250.
- 5,6-Dihydrouracil <=> 3-Ureidopropionate. 5,6-Dihydrouracil + H2O <=> 3-Ureidopropionate (R02269, EC 3.5.2.2). Catalysed by dihydropyrimidinase: hydA (EH165_00280).
- 3-Ureidopropionate <=> beta-Alanine. 3-Ureidopropionate + H2O <=> beta-Alanine + CO2 + Ammonia (R00905, EC 3.5.1.6). Catalysed by beta-ureidopropionase: EH165_00285; beta-ureidopropionase / N-carbamoyl-L-amino-acid hydrolase: EH165_04350, EH165_11885.
- 3-Aminopropanal => beta-Alanine. 3-Aminopropanal + NAD+ + H2O <=> beta-Alanine + NADH + H+ (R00904, EC 1.2.1.3). Catalysed by aldehyde dehydrogenase (NAD+): EH165_10955.
- 4-Aminobutyraldehyde => 4-Aminobutanoate. 4-Aminobutyraldehyde + NAD+ + H2O <=> 4-Aminobutanoate + NADH + H+ (R02549, EC 1.2.1.3). Catalysed by aldehyde dehydrogenase (NAD+): EH165_10955.
